Organism: Desulfatibacillum aliphaticivorans. Proteins placed by automatic annotation (unreviewed entries).

Sub-pathway: N(2)-acetyl-L-ornithine from L-glutamate
Step 1 of 4: amino-acid N-acetyltransferase (EC 2.3.1.1); glutamate N-acetyltransferase (EC 2.3.1.35). Genes: argJ (Dalk_1420, B8FA24)
  L-glutamate + acetyl-CoA = N-acetyl-L-glutamate + CoA + H(+) [RHEA:24292]
  N(2)-acetyl-L-ornithine + L-glutamate = N-acetyl-L-glutamate + L-ornithine [RHEA:15349]
Step 2 of 4: acetylglutamate kinase (EC 2.7.2.8). Genes: argB (Dalk_0406, B8FH27)
  N-acetyl-L-glutamate + ATP = N-acetyl-L-glutamyl 5-phosphate + ADP [RHEA:14629]
Step 3 of 4: N-acetyl-gamma-glutamyl-phosphate reductase (EC 1.2.1.38). Genes: argC (Dalk_2690, B8FIZ1)
  N-acetyl-L-glutamate 5-semialdehyde + phosphate + NADP(+) = N-acetyl-L-glutamyl 5-phosphate + NADPH + H(+) [RHEA:21588]
Step 4 of 4: acetylornithine transaminase (EC 2.6.1.11). Genes: argD (Dalk_0407, B8FH28)
  N(2)-acetyl-L-ornithine + 2-oxoglutarate = N-acetyl-L-glutamate 5-semialdehyde + L-glutamate [RHEA:18049]

Sub-pathway: carbamoyl phosphate from bicarbonate
Step 1 of 1: carbamoyl-phosphate synthase (glutamine-hydrolyzing) (EC 6.3.5.5). Genes: carA (Dalk_3480, B8FBW3)
  hydrogencarbonate + L-glutamine + 2 ATP + H2O = carbamoyl phosphate + L-glutamate + 2 ADP + phosphate + 2 H(+) [RHEA:18633]
  L-glutamine + H2O = L-glutamate + NH4(+) [RHEA:15889]
Step 1 of 1: carbamoyl-phosphate synthase (glutamine-hydrolyzing) (EC 6.3.5.5); carbamoyl-phosphate synthase (ammonia) (EC 6.3.4.16). Genes: carB (Dalk_3481, B8FBW4), carB (Dalk_0017, B8FKB2)
  hydrogencarbonate + L-glutamine + 2 ATP + H2O = carbamoyl phosphate + L-glutamate + 2 ADP + phosphate + 2 H(+) [RHEA:18633]
  hydrogencarbonate + NH4(+) + 2 ATP = carbamoyl phosphate + 2 ADP + phosphate + 2 H(+) [RHEA:18029]

Pathway: L-arginine biosynthesis (amino-acid biosynthesis) in Desulfatibacillum aliphaticivorans.
